# Carbohydrate metabolism > nucleotide sugar biosynthesis > nucleotide rhamnose biosynthesis > UDP-L-rhamnose synthase (RHM)

Organism: Lotus japonicus
Source: MapMan bin assignment (MapMan store resource 543)

Genes assigned to this bin (4):
lotjagi3g1v0039200, lotjagi3g1v0039300, lotjagi5g1v0066900, lotjagi6g1v0169900_lc

Identifier: 3.13.6.1
Parent bin: Carbohydrate metabolism > nucleotide sugar biosynthesis > nucleotide rhamnose biosynthesis
